# Bacterial secretion system - Rouxiella chamberiensis
KEGG pathway rcb03070
Organism: Rouxiella chamberiensis (Prokaryotes > Bacteria > Enterobacteria > Rouxiella)
The steps and any description are KEGG's general ones. This genome's genes are matched to them by orthology.
Class: Environmental Information Processing > Membrane transport

## Genes
tolC (O1V66_20280): outer membrane channel protein TolC [K12340]
sctF (O1V66_09125): type III secretion system needle filament subunit SctF [K03221]
O1V66_09100: EscV/YscV/HrcV family type III secretion system export apparatus protein [K03230]
secD (O1V66_13105): protein translocase subunit SecD [K03072]
secF (O1V66_13100): protein translocase subunit SecF [K03074]
secE (O1V66_15895): preprotein translocase subunit SecE [K03073]
secG (O1V66_19605): preprotein translocase subunit SecG [K03075]
secY (O1V66_19010): preprotein translocase subunit SecY [K03076]
yidC (O1V66_17360): membrane protein insertase YidC [K03217]
secA (O1V66_14350): preprotein translocase subunit SecA [K03070; EC 7.4.2.8]
secM (O1V66_14355): secA translation cis-regulator SecM [K13301]
ftsY (O1V66_16175): signal recognition particle-docking protein FtsY [K03110]
secB (O1V66_16750): protein-export chaperone SecB [K03071]
ffh (O1V66_13810): signal recognition particle protein [K03106; EC 3.6.5.4]
tatA (O1V66_16025): Sec-independent protein translocase subunit TatA [K03116]
tatB (O1V66_16020): Sec-independent protein translocase protein TatB [K03117]
tatC (O1V66_16015): Sec-independent protein translocase subunit TatC [K03118]
tatA (O1V66_12470): Sec-independent protein translocase subunit TatA [K03425]
